A KEGG organism pathway
Organism: Gelria sp. Kuro-4 (Prokaryotes > Bacteria > Clostridia > Gelria)
Genes are placed on KEGG's reference pathway by orthology. The organism may not use every step.
Only part of this genome's gene assignments is listed here.

## Reaction sequence 1 (genes listed for only part of it)
1. Pyruvate + Thiamin diphosphate => 2-(alpha-Hydroxyethyl)thiamine diphosphate. Reaction R00014.
2. 2-(alpha-Hydroxyethyl)thiamine diphosphate + Enzyme N6-(lipoyl)lysine => [Dihydrolipoyllysine-residue acetyltransferase] S-acetyldihydrolipoyllysine + Thiamin diphosphate. Reaction R03270.
3. [Dihydrolipoyllysine-residue acetyltransferase] S-acetyldihydrolipoyllysine <=> Acetyl-CoA + Enzyme N6-(dihydrolipoyl)lysine. Acetyl-CoA + Enzyme N6-(dihydrolipoyl)lysine <=> CoA + [Dihydrolipoyllysine-residue acetyltransferase] S-acetyldihydrolipoyllysine (R02569, EC 2.3.1.12). Catalysed by pyruvate dehydrogenase E2 component (dihydrolipoyllysine-residue acetyltransferase): adhC (kuro4_02340), acoC (kuro4_02910).
- Alternative to steps 1-3: Pyruvate => Acetyl-CoA. Pyruvate + CoA + NAD+ <=> Acetyl-CoA + CO2 + NADH + H+ (R00209, EC 1.2.1.104). Catalysed by dihydrolipoyl dehydrogenase: acoL_1 (kuro4_02330), acoL_2 (kuro4_02920); pyruvate dehydrogenase E2 component (dihydrolipoyllysine-residue acetyltransferase): adhC, acoC. Alternatively: 2 Reduced ferredoxin + Acetyl-CoA + CO2 + 2 H+ <=> 2 Oxidized ferredoxin + Pyruvate + CoA (R01196, EC 1.2.7.1, 1.2.7.11). Catalysed by pyruvate ferredoxin oxidoreductase alpha subunit: kuro4_04750, kuro4_23730, kuro4_23830; pyruvate ferredoxin oxidoreductase beta subunit: kuro4_04740, kuro4_23740; pyruvate ferredoxin oxidoreductase delta subunit: porD (kuro4_04760), kuro4_23720; pyruvate ferredoxin oxidoreductase gamma subunit: kuro4_04770, kuro4_23710, kuro4_23840; 2-oxoglutarate/2-oxoacid ferredoxin oxidoreductase subunit alpha: kuro4_02550, korA_1 (kuro4_12820), kuro4_17930, kuro4_18710, kuro4_20200, kuro4_23560, korA_2 (kuro4_26720); 2-oxoglutarate/2-oxoacid ferredoxin oxidoreductase subunit beta: kuro4_02560, korB_1 (kuro4_12830), korB_2 (kuro4_17940), kuro4_18700, kuro4_20190, kuro4_23550, korB_3 (kuro4_26710).
4. Enzyme N6-(dihydrolipoyl)lysine <=> Enzyme N6-(lipoyl)lysine. Enzyme N6-(dihydrolipoyl)lysine + NAD+ <=> Enzyme N6-(lipoyl)lysine + NADH + H+ (R07618, EC 1.8.1.4). Catalysed by dihydrolipoyl dehydrogenase: acoL_1, acoL_2.

## Reaction sequence 2 (genes listed for only part of it)
1. 2-Oxoglutarate + Enzyme N6-(lipoyl)lysine => [Dihydrolipoyllysine-residue succinyltransferase] S-succinyldihydrolipoyllysine. Reaction R00621 then R03316 or R01700.
2. [Dihydrolipoyllysine-residue succinyltransferase] S-succinyldihydrolipoyllysine <=> Succinyl-CoA + Enzyme N6-(dihydrolipoyl)lysine. Reaction R02570.
3. Enzyme N6-(dihydrolipoyl)lysine <=> Enzyme N6-(lipoyl)lysine. Reaction R07618 (acoL_1, acoL_2), as in step 4 of reaction sequence 1.
- Alternative to steps 1-2: 2-Oxoglutarate <=> Succinyl-CoA. 2 Reduced ferredoxin + Succinyl-CoA + CO2 + 2 H+ <=> 2 Oxidized ferredoxin + 2-Oxoglutarate + CoA (R01197, EC 1.2.7.11, 1.2.7.3). Catalysed by 2-oxoglutarate/2-oxoacid ferredoxin oxidoreductase subunit alpha: kuro4_02550, korA_1, kuro4_17930, kuro4_18710, kuro4_20200, kuro4_23560, korA_2; 2-oxoglutarate/2-oxoacid ferredoxin oxidoreductase subunit beta: kuro4_02560, korB_1, korB_2, kuro4_18700, kuro4_20190, kuro4_23550, korB_3; 2-oxoglutarate ferredoxin oxidoreductase subunit delta: kuro4_02540, kuro4_17920, kuro4_18720, kuro4_23570; 2-oxoglutarate ferredoxin oxidoreductase subunit gamma: kuro4_02570, korC_1 (kuro4_12840), korC_2 (kuro4_17950), kuro4_18690, kuro4_20180, korC_3 (kuro4_23540), korC_4 (kuro4_26700).
4. Succinyl-CoA <=> Succinate. ATP + Succinate + CoA <=> ADP + Orthophosphate + Succinyl-CoA (R00405, EC 6.2.1.5). Catalysed by succinyl-CoA synthetase alpha subunit: kuro4_12860, kuro4_23510, kuro4_26680; succinyl-CoA synthetase beta subunit: sucC_1 (kuro4_12850), kuro4_23520, sucC_2 (kuro4_26690).
5. Succinate <=> Fumarate. Reaction R02164.
6. Fumarate <=> (S)-Malate. (S)-Malate <=> Fumarate + H2O (R01082, EC 4.2.1.2). Catalysed by fumarate hydratase subunit alpha: kuro4_13260; fumarate hydratase subunit beta: kuro4_13270.
7. (S)-Malate => Oxaloacetate. Reaction R00342 or R00361.

## Further reactions
- Oxaloacetate => Phosphoenolpyruvate. ATP + Oxaloacetate <=> ADP + Phosphoenolpyruvate + CO2 (R00341, EC 4.1.1.49). Catalysed by phosphoenolpyruvate carboxykinase (ATP): pckA2 (kuro4_21710).
- Pyruvate => Oxaloacetate. ATP + Pyruvate + HCO3- <=> ADP + Orthophosphate + Oxaloacetate (R00344, EC 6.4.1.1). Catalysed by pyruvate carboxylase subunit B: kuro4_07310.

Name of this pathway: Citrate cycle (TCA cycle) - Gelria sp. Kuro-4
KEGG pathway gek00020
Class: Metabolism > Carbohydrate metabolism

## Modules complete in this genome
- Gluconeogenesis, oxaloacetate => fructose-6P (M00003)
- Pyruvate oxidation, pyruvate => acetyl-CoA (M00307)
